# Porphyrin metabolism - Thioalkalivibrio paradoxus
KEGG pathway tti00860
Organism: Thioalkalivibrio paradoxus (Prokaryotes > Bacteria > other Gammaproteobacteria > Thioalkalivibrio)
Projected from a reference pathway through KEGG orthologs, so not all of it need apply to this organism.
Class: Metabolism > Metabolism of cofactors and vitamins

Porphyrins are a group of chemical compounds with the backbone ring structure consisting of four linked pyrrole units. Metal complexes of porphyrins, as well as those of corrinoids with the one-carbon shorter ring structure, play important biological roles. They include iron-containing heme, magnesium-containing chlorophyll, nickel-containing coenzyme F430 and cobalt-containing cobamide (such as vitamin B12 coenzyme) as shown in this map.

Heme biosynthesis, plants and bacteria, glutamate => heme (module M00121, complete in this genome):
1) L-Glutamate => L-Glutamyl-tRNA(Glu). tRNA(Glu) + L-Glutamate + ATP <=> L-Glutamyl-tRNA(Glu) + Diphosphate + AMP (R05578, EC 6.1.1.17). Catalysed by glutamyl-tRNA synthetase: gltX (THITH_07605).
2) L-Glutamyl-tRNA(Glu) => (S)-4-Amino-5-oxopentanoate. L-Glutamyl-tRNA(Glu) + NADPH + H+ <=> (S)-4-Amino-5-oxopentanoate + tRNA(Glu) + NADP+ (R04109, EC 1.2.1.70). Catalysed by glutamyl-tRNA reductase: THITH_14805.
3) (S)-4-Amino-5-oxopentanoate => 5-Aminolevulinate. 5-Aminolevulinate <=> (S)-4-Amino-5-oxopentanoate (R02272, EC 5.4.3.8). Catalysed by glutamate-1-semialdehyde 2,1-aminomutase: THITH_02510.
4) 5-Aminolevulinate => Porphobilinogen. 2 5-Aminolevulinate <=> Porphobilinogen + 2 H2O (R00036, EC 4.2.1.24). Catalysed by porphobilinogen synthase: THITH_15620.
5) Porphobilinogen => Hydroxymethylbilane. 4 Porphobilinogen + H2O <=> Hydroxymethylbilane + 4 Ammonia (R00084, EC 2.5.1.61). Catalysed by hydroxymethylbilane synthase: THITH_00070.
6) Hydroxymethylbilane => Uroporphyrinogen III. Hydroxymethylbilane <=> Uroporphyrinogen III + H2O (R03165, EC 4.2.1.75). Catalysed by uroporphyrinogen-III synthase: THITH_00065.
7) Uroporphyrinogen III => Coproporphyrinogen III. Uroporphyrinogen III <=> Coproporphyrinogen III + 4 CO2 (R03197, EC 4.1.1.37). Catalysed by uroporphyrinogen decarboxylase: hemE (THITH_14910).
8) Coproporphyrinogen III => Protoporphyrinogen IX. Coproporphyrinogen III + Oxygen <=> Protoporphyrinogen IX + 2 CO2 + 2 H2O (R03220, EC 1.3.3.3). Catalysed by coproporphyrinogen III oxidase: THITH_15615. Alternatively: Coproporphyrinogen III + 2 S-Adenosyl-L-methionine <=> Protoporphyrinogen IX + 2 CO2 + 2 L-Methionine + 2 5'-Deoxyadenosine (R06895, EC 1.3.98.3). Catalysed by oxygen-independent coproporphyrinogen III oxidase: THITH_06415.
9) Protoporphyrinogen IX => Protoporphyrin. Protoporphyrinogen IX + 3 Oxygen <=> Protoporphyrin + 3 Hydrogen peroxide (R03222, EC 1.3.3.4). Catalysed by protoporphyrinogen/coproporphyrinogen III oxidase: THITH_00605.
10) Protoporphyrin => Heme. Protoporphyrin + Fe2+ <=> Heme + 2 H+ (R00310, EC 4.98.1.1). Catalysed by protoporphyrin/coproporphyrin ferrochelatase: hemH (THITH_02010).

Cobalamin biosynthesis, cobyrinate a,c-diamide => cobalamin (module M00122, complete in this genome):
1) Cob(II)yrinate a,c diamide => Adenosyl cobyrinate a,c diamide. 2 ATP + 2 Cob(II)yrinate a,c diamide + [Reduced NADPH---hemoprotein reductase] <=> 2 Triphosphate + 2 Adenosyl cobyrinate a,c diamide + [Oxidized NADPH---hemoprotein reductase] (R12184, EC 2.5.1.17). Catalysed by cob(I)alamin adenosyltransferase: THITH_14990.
2) Adenosyl cobyrinate a,c diamide => Adenosyl cobyrinate hexaamide. Adenosyl cobyrinate a,c diamide + 4 L-Glutamine + 4 ATP + 4 H2O <=> Adenosyl cobyrinate hexaamide + 4 L-Glutamate + 4 Orthophosphate + 4 ADP (R05225, EC 6.3.5.10). Catalysed by adenosylcobyric acid synthase: THITH_14975.
3) Adenosyl cobyrinate hexaamide => Adenosyl cobinamide. ATP + Adenosyl cobyrinate hexaamide + (R)-1-Aminopropan-2-ol <=> ADP + Orthophosphate + Adenosyl cobinamide (R07302, EC 6.3.1.10). Catalysed by cobalamin biosynthesis protein CobC: THITH_14980; adenosylcobinamide-phosphate synthase: THITH_14985.
4) Adenosyl cobinamide => Adenosyl cobinamide phosphate. Adenosyl cobinamide + ATP <=> Adenosyl cobinamide phosphate + ADP (R05221, EC 2.7.1.156). Catalysed by adenosylcobinamide kinase / adenosylcobinamide-phosphate guanylyltransferase: THITH_14970. Alternatively: Adenosyl cobinamide + GTP <=> Adenosyl cobinamide phosphate + GDP (R06558, EC 2.7.1.156). Catalysed by adenosylcobinamide kinase / adenosylcobinamide-phosphate guanylyltransferase: THITH_14970.
Alternative to steps 3-4: Adenosyl cobyrinate hexaamide => Adenosyl cobinamide phosphate. Adenosyl cobyrinate hexaamide + D-1-Aminopropan-2-ol O-phosphate + ATP <=> Adenosyl cobinamide phosphate + ADP + Orthophosphate (R06529, EC 6.3.1.10). Catalysed by cobalamin biosynthesis protein CobC: THITH_14980; adenosylcobinamide-phosphate synthase: THITH_14985.
5) Adenosyl cobinamide phosphate => Adenosine-GDP-cobinamide. Adenosyl cobinamide phosphate + GTP <=> Adenosine-GDP-cobinamide + Diphosphate (R05222, EC 2.7.7.62). Catalysed by adenosylcobinamide kinase / adenosylcobinamide-phosphate guanylyltransferase: THITH_14970.
6) New starting compound: Dimethylbenzimidazole => N1-(5-Phospho-alpha-D-ribosyl)-5,6-dimethylbenzimidazole. Nicotinate D-ribonucleotide + Dimethylbenzimidazole <=> Nicotinate + N1-(5-Phospho-alpha-D-ribosyl)-5,6-dimethylbenzimidazole + H+ (R04148, EC 2.4.2.21). Catalysed by nicotinate-nucleotide--dimethylbenzimidazole phosphoribosyltransferase: THITH_14965.
7) N1-(5-Phospho-alpha-D-ribosyl)-5,6-dimethylbenzimidazole => alpha-Ribazole. N1-(5-Phospho-alpha-D-ribosyl)-5,6-dimethylbenzimidazole + H2O <=> alpha-Ribazole + Orthophosphate (R04594, EC 3.1.3.73). Catalysed by alpha-ribazole phosphatase: THITH_14960, THITH_15350.
8) Adenosine-GDP-cobinamide + alpha-Ribazole => Cobamide coenzyme. Cobamide coenzyme + GMP <=> Adenosine-GDP-cobinamide + alpha-Ribazole (R05223, EC 2.7.8.26). Catalysed by adenosylcobinamide-GDP ribazoletransferase: THITH_14955.

Siroheme biosynthesis, glutamyl-tRNA => siroheme (module M00846, complete in this genome):
1) L-Glutamyl-tRNA(Glu) => (S)-4-Amino-5-oxopentanoate. Reaction R04109 (THITH_14805), as in step 2 of module M00121.
2) (S)-4-Amino-5-oxopentanoate => 5-Aminolevulinate. Reaction R02272 (THITH_02510), as in step 3 of module M00121.
3) 5-Aminolevulinate => Porphobilinogen. Reaction R00036 (THITH_15620), as in step 4 of module M00121.
4) Porphobilinogen => Hydroxymethylbilane. Reaction R00084 (THITH_00070), as in step 5 of module M00121.
5) Hydroxymethylbilane => Uroporphyrinogen III. Reaction R03165 (THITH_00065), as in step 6 of module M00121.
6) Uroporphyrinogen III => Precorrin 2. 2 S-Adenosyl-L-methionine + Uroporphyrinogen III <=> 2 S-Adenosyl-L-homocysteine + Precorrin 2 (R03194, EC 2.1.1.107). Catalysed by uroporphyrin-III C-methyltransferase / precorrin-2 dehydrogenase / sirohydrochlorin ferrochelatase: THITH_04050.
7) Precorrin 2 => Sirohydrochlorin. Precorrin 2 + NAD+ <=> Sirohydrochlorin + NADH + H+ (R03947, EC 1.3.1.76). Catalysed by uroporphyrin-III C-methyltransferase / precorrin-2 dehydrogenase / sirohydrochlorin ferrochelatase: THITH_04050.
8) Sirohydrochlorin => Siroheme. Siroheme + 2 H+ <=> Fe2+ + Sirohydrochlorin (R02864, EC 4.99.1.4). Catalysed by uroporphyrin-III C-methyltransferase / precorrin-2 dehydrogenase / sirohydrochlorin ferrochelatase: THITH_04050.

Heme biosynthesis, bacteria, glutamyl-tRNA => coproporphyrin III => heme (module M00926, partly present):
1) L-Glutamyl-tRNA(Glu) => (S)-4-Amino-5-oxopentanoate. Reaction R04109 (THITH_14805), as in step 2 of module M00121.
2) (S)-4-Amino-5-oxopentanoate => 5-Aminolevulinate. Reaction R02272 (THITH_02510), as in step 3 of module M00121.
3) 5-Aminolevulinate => Porphobilinogen. Reaction R00036 (THITH_15620), as in step 4 of module M00121.
4) Porphobilinogen => Hydroxymethylbilane. Reaction R00084 (THITH_00070), as in step 5 of module M00121.
5) Hydroxymethylbilane => Uroporphyrinogen III. Reaction R03165 (THITH_00065), as in step 6 of module M00121.
6) Uroporphyrinogen III => Coproporphyrinogen III. Reaction R03197 (hemE), as in step 7 of module M00121.
7) Coproporphyrinogen III => Coproporphyrin III. Coproporphyrinogen III + 3 Oxygen <=> Coproporphyrin III + 3 Hydrogen peroxide (R04178, EC 1.3.3.15). Catalysed by protoporphyrinogen/coproporphyrinogen III oxidase: THITH_00605.
8) Coproporphyrin III => Fe-coproporphyrin III. Fe-coproporphyrin III + 2 H+ <=> Coproporphyrin III + Fe2+ (R11329, EC 4.99.1.9). Catalysed by protoporphyrin/coproporphyrin ferrochelatase: hemH.
9) Fe-coproporphyrin III => Heme. Reaction R11522. No gene is listed for this step.

Further reactions:
Cobyrinate => Cob(II)yrinate a,c diamide. Cobyrinate + 2 L-Glutamine + 2 ATP + 2 H2O <=> Cob(II)yrinate a,c diamide + 2 L-Glutamate + 2 ADP + 2 Orthophosphate (R05815, EC 6.3.5.11). Catalysed by cobyrinic acid a,c-diamide synthase: THITH_12040.
Hydrogenobyrinate => Hydrogenobyrinate a,c diamide. Hydrogenobyrinate + 2 L-Glutamine + 2 ATP + 2 H2O <=> Hydrogenobyrinate a,c diamide + 2 Orthophosphate + 2 L-Glutamate + 2 ADP (R05224, EC 6.3.5.9). Catalysed by cobyrinic acid a,c-diamide synthase: THITH_12040.
Cob(I)yrinate a,c diamide => Adenosyl cobyrinate a,c diamide. Cob(I)yrinate a,c diamide + ATP <=> Adenosyl cobyrinate a,c diamide + Triphosphate (R05220, EC 2.5.1.17). Catalysed by cob(I)alamin adenosyltransferase: THITH_14990.
Uroporphyrinogen I => Coproporphyrinogen I. Uroporphyrinogen I <=> Coproporphyrinogen I + 4 CO2 (R04972, EC 4.1.1.37). Catalysed by uroporphyrinogen decarboxylase: hemE.
Fe2+ => Fe3+. Oxygen + 4 Fe2+ + 4 H+ <=> 4 Fe3+ + 2 H2O (R00078, EC 1.16.3.1). Catalysed by bacterioferritin: THITH_12325, THITH_13935.
Heme => Biliverdin-IX-delta + Fe2+. Heme + 3 Reduced acceptor + 3 Oxygen <=> Biliverdin-IX-delta + CO + Fe2+ + 3 Acceptor + 3 H2O (R11816, EC 1.14.99.58). Catalysed by heme oxygenase (biliverdin-IX-beta and delta-forming): THITH_08615.
Heme => Biliverdin-IX-beta + Fe2+. Heme + 3 Reduced acceptor + 3 Oxygen <=> Biliverdin-IX-beta + CO + Fe2+ + 3 Acceptor + 3 H2O (R11817, EC 1.14.99.58). Catalysed by heme oxygenase (biliverdin-IX-beta and delta-forming): THITH_08615.
Cob(I)alamin => Cobamide coenzyme. ATP + Cob(I)alamin <=> Triphosphate + Cobamide coenzyme (R01492, EC 2.5.1.17). Catalysed by cob(I)alamin adenosyltransferase: THITH_14990.
Cobinamide => Adenosyl cobinamide. ATP + Cobinamide <=> Triphosphate + Adenosyl cobinamide (R07268, EC 2.5.1.17). Catalysed by cob(I)alamin adenosyltransferase: THITH_14990.

Modules complete in this genome:
Heme biosynthesis, plants and bacteria, glutamate => heme (M00121)
Cobalamin biosynthesis, cobyrinate a,c-diamide => cobalamin (M00122)
Siroheme biosynthesis, glutamyl-tRNA => siroheme (M00846)
